Pathway: Sulfur metabolism - Mycolicibacterium chitae
KEGG pathway mcht00920
Organism: Mycolicibacterium chitae (Prokaryotes > Bacteria > Actinomycetota > Mycolicibacterium)
Genes are placed on KEGG's reference pathway by orthology. The organism may not use every step.
Class: Metabolism > Energy metabolism

Sulfur is an essential element for life and the metabolism of organic sulfur compounds plays an important role in the global sulfur cycle. Sulfur occurs in various oxidation states ranging from +6 in sulfate to -2 in sulfide (H2S). Sulfate reduction can occur in both an energy consuming assimilatory pathway and an energy producing dissimilatory pathway. The assimilatory pathway, which is found in a wide range of organisms, produces reduced sulfur compounds for the biosynthesis of S-containing amino acids and does not lead to direct excretion of sulfide. In the dissimilatory pathway, which is restricted to obligatory anaerobic bacterial and archaeal lineages, sulfate (or sulfur) is the terminal electron acceptor of the respiratory chain producing large quantities of inorganic sulfide. Both pathways start from the activation of sulfate by reaction with ATP to form adenylyl sulfate (APS). In the assimilatory pathway APS is converted to 3'-phosphoadenylyl sulfate (PAPS) and then reduced to sulfite, and sulfite is further reduced to sulfide by the assimilatory sulfite reductase. In the dissimilatory pathway APS is directly reduced to sulfite, and sulfite is further reduced to sulfide by the dissimilatory sulfite reductase. The capacity for oxidation of sulfur is quite widespread among bacteria and archaea, comprising phototrophs and chemolithoautotrophs. The SOX (sulfur-oxidation) system is a well-known sulfur oxidation pathway and is found in both photosynthetic and non-photosynthetic sulfur-oxidizing bacteria. Green sulfur bacteria and purple sulfur bacteria carry out anoxygenic photosynthesis with reduced sulfur compounds such as sulfide and elemental sulfur, as well as thiosulfate (in some species with the SOX system), as the electron donor for photoautotrophic growth. In some chemolithoautotrophic sulfur oxidizers (such as Thiobacillus denitrificans), it has been suggested that dissimilatory sulfur reduction enzymes operate in the reverse direction, forming a sulfur oxidation pathway from sulfite to APS and then to sulfate.

Assimilatory sulfate reduction, sulfate => H2S (module M00176, complete in this genome)
Step 1: Sulfate <=> Adenylyl sulfate. ATP + Sulfate <=> Diphosphate + Adenylyl sulfate (R00529, EC 2.7.7.4). Catalysed by bifunctional enzyme CysN/CysC: cysNC (MCHIJ_27500); sulfate adenylyltransferase subunit 2: cysD (MCHIJ_27490).
Step 2: Adenylyl sulfate => 3'-Phosphoadenylyl sulfate. ATP + Adenylyl sulfate <=> ADP + 3'-Phosphoadenylyl sulfate (R00509, EC 2.7.1.25). Catalysed by bifunctional enzyme CysN/CysC: cysNC.
Step 3: 3'-Phosphoadenylyl sulfate => Sulfite. Thioredoxin + 3'-Phosphoadenylyl sulfate <=> Thioredoxin disulfide + Sulfite + Adenosine 3',5'-bisphosphate (R02021, EC 1.8.4.8). Catalysed by phosphoadenosine phosphosulfate reductase: cysH (MCHIJ_31500).
Step 4: Sulfite <=> Hydrogen sulfide. Hydrogen sulfide + 3 NADP+ + 3 H2O <=> Sulfite + 3 NADPH + 3 H+ (R00858, EC 1.8.1.2). Catalysed by sulfite reductase (NADPH) flavoprotein alpha-component: MCHIJ_34850, MCHIJ_45430. Alternatively: Hydrogen sulfide + 6 Oxidized ferredoxin + 3 H2O <=> Sulfite + 6 Reduced ferredoxin + 6 H+ (R00859, EC 1.8.7.1). Catalysed by sulfite reductase (ferredoxin): MCHIJ_31510.

Cysteine biosynthesis, serine => cysteine (module M00021, complete in this genome)
Step 1: L-Serine => O-Acetyl-L-serine. L-Serine + Acetyl-CoA <=> O-Acetyl-L-serine + CoA (R00586, EC 2.3.1.30). Catalysed by serine O-acetyltransferase: MCHIJ_31380.
Step 2: O-Acetyl-L-serine + Hydrogen sulfide => L-Cysteine. O-Acetyl-L-serine + Hydrogen sulfide <=> L-Cysteine + Acetate (R00897, EC 2.5.1.47). Catalysed by cysteine synthase: MCHIJ_31390, MCHIJ_04500, MCHIJ_18210.

Further reactions
- 3'-Phosphoadenylyl sulfate => Adenylyl sulfate. 3'-Phosphoadenylyl sulfate + H2O <=> Adenylyl sulfate + Orthophosphate (R00508, EC 3.1.3.7). Catalysed by 3'(2'), 5'-bisphosphate nucleotidase: MCHIJ_27510, MCHIJ_34970; bifunctional oligoribonuclease and PAP phosphatase NrnA: MCHIJ_44720.
- O-Succinyl-L-homoserine + Hydrogen sulfide => Succinate + L-Homocysteine. O-Succinyl-L-homoserine + Hydrogen sulfide <=> L-Homocysteine + Succinate (R01288, EC 2.5.1.48, 2.5.1.-). Catalysed by cystathionine gamma-synthase: MCHIJ_25140; O-succinylhomoserine sulfhydrylase: metZ (MCHIJ_04840).
- Hydrogen sulfide => Polysulfide. n Hydrogen sulfide + n Quinone <=> Polysulfide + n Hydroquinone (R10152, EC 1.8.5.4). Catalysed by sulfide:quinone oxidoreductase: MCHIJ_46810.
- Thiosulfate => Sulfite. Thiosulfate + Cyanide ion <=> Sulfite + Thiocyanate (R01931, EC 2.8.1.1). Catalysed by thiosulfate/3-mercaptopyruvate sulfurtransferase: MCHIJ_21770, MCHIJ_23920, sseA (MCHIJ_50380).
- L-Homoserine => O-Succinyl-L-homoserine. Succinyl-CoA + L-Homoserine <=> CoA + O-Succinyl-L-homoserine (R01777, EC 2.3.1.46). Catalysed by homoserine O-acetyltransferase/O-succinyltransferase: metX (MCHIJ_51620).
- Alkanesulfonate => Sulfite. Alkanesulfonate + Reduced FMN + Oxygen <=> Aldehyde + FMN + Sulfite + H2O (R07210, EC 1.14.14.5). Catalysed by alkanesulfonate monooxygenase: ssuD_1 (MCHIJ_42110), MCHIJ_45590.
- Dimethyl sulfone => Methanesulfonic acid. Dimethyl sulfone + 2 Reduced FMN + 2 Oxygen <=> Methanesulfonic acid + Formaldehyde + 2 FMN + 2 H2O (R10203, EC 1.14.14.35). Catalysed by dimethylsulfone monooxygenase: MCHIJ_23460.
- Methanesulfonic acid => Sulfite. Methanesulfonic acid + Reduced FMN + Oxygen <=> FMN + Sulfite + H2O + Formaldehyde (R10206, EC 1.14.14.34, 1.14.14.5). Catalysed by alkanesulfonate monooxygenase: ssuD_1, MCHIJ_45590.

Other genes on the map
- MCHIJ_31450: sulfate ABC transporter substrate-binding protein [K23163]
- cysT (MCHIJ_31460): sulfate ABC transporter permease subunit CysT [K02046]
- cysW (MCHIJ_31470): sulfate ABC transporter permease subunit CysW [K02047]
- cysA (MCHIJ_31480): sulfate/thiosulfate import ATP-binding protein CysA [K02045; EC 7.3.2.3]
- MCHIJ_15450: glycine/betaine ABC transporter substrate-binding protein [K15551]
- MCHIJ_15440: ABC transporter permease [K15552]
- MCHIJ_15460: ABC transporter ATP-binding protein [K10831; EC 7.6.2.7]
- MCHIJ_27080: ABC transporter substrate-binding protein [K15553]
- MCHIJ_39060: nitrate ABC transporter substrate-binding protein [K15553]
- MCHIJ_20660: ABC transporter substrate-binding protein [K15553]
- MCHIJ_27070: sulfonate ABC transporter permease [K15554]
- MCHIJ_39050: ABC transporter permease [K15554]
- MCHIJ_20650: ABC transporter permease [K15554]
- ssuB_1 (MCHIJ_27060): aliphatic sulfonate ABC transporter ATP-binding protein [K15555; EC 7.6.2.14]
- ssuB_2 (MCHIJ_39040): aliphatic sulfonates import ATP-binding protein SsuB [K15555; EC 7.6.2.14]
- MCHIJ_20640: nitrate ABC transporter ATP-binding protein [K15555; EC 7.6.2.14]

Modules complete in this genome
- Cysteine biosynthesis, serine => cysteine (M00021)
- Assimilatory sulfate reduction, sulfate => H2S (M00176)
